One subsystem of AGORA2 Escherichia coli ERR2221398, a genome-scale metabolic model of Escherichia coli ERR2221398, version 2.01: 462 reactions (part 2 of 2).

reaction | equation | compartment | EC | gene rule | PMID
glycolate diffusion extracellular to periplasm | glycolate [extracellular space] <=> glycolate [periplasm] | several | - | - | -
glycolate transport via proton symport, reversible, periplasmatic | glycolate [periplasm] + H+ [periplasm] <=> glycolate [cytosol] + H+ [cytosol] | several | - | - | -
Gly-Cys diffusion extracellular to periplasm | Gly-Cys [extracellular space] <=> Gly-Cys [periplasm] | several | - | - | -
Gly-Cys ABC transporter, periplasmatic | ATP [cytosol] + Gly-Cys [periplasm] + H2O [cytosol] => ADP [cytosol] + Gly-Cys [cytosol] + H+ [cytosol] + phosphate [cytosol] | several | - | - | -
Glycerol diffusion extracellular to periplasm | Glycerol [extracellular space] <=> Glycerol [periplasm] | several | - | - | -
Glycerol Transport via Channel, periplasmatic | Glycerol [cytosol] <=> Glycerol [periplasm] | several | - | - | -
Glycyl-L-glutamine diffusion extracellular to periplasm | Glycyl-L-glutamine [extracellular space] <=> Glycyl-L-glutamine [periplasm] | several | - | - | -
Glycyl-L-glutamine transport via ABC system, periplasmatic | ATP [cytosol] + Glycyl-L-glutamine [periplasm] + H2O [cytosol] => ADP [cytosol] + Glycyl-L-glutamine [cytosol] + H+ [cytosol] + phosphate [cytosol] | several | - | - | -
Glycyl-L-glutamate diffusion extracellular to periplasm | Glycyl-L-glutamate [extracellular space] <=> Glycyl-L-glutamate [periplasm] | several | - | - | -
Glycyl-L-glutamate transport via ABC system, periplasmatic | ATP [cytosol] + Glycyl-L-glutamate [periplasm] + H2O [cytosol] => ADP [cytosol] + Glycyl-L-glutamate [cytosol] + H+ [cytosol] + phosphate [cytosol] | several | - | - | -
Glycylleucine diffusion extracellular to periplasm | Glycylleucine [extracellular space] <=> Glycylleucine [periplasm] | several | - | - | -
Transport of Glycylleucine by the Apical Pept1 Amino Acid Transporters, periplasmatic | Glycylleucine [periplasm] + H+ [periplasm] => Glycylleucine [cytosol] + H+ [cytosol] | several | - | - | -
Glycyl-L-methionine diffusion extracellular to periplasm | Glycyl-L-methionine [extracellular space] <=> Glycyl-L-methionine [periplasm] | several | - | - | -
Glycyl-L-methionine transport via ABC system, periplasmatic | ATP [cytosol] + Glycyl-L-methionine [periplasm] + H2O [cytosol] => ADP [cytosol] + Glycyl-L-methionine [cytosol] + H+ [cytosol] + phosphate [cytosol] | several | - | - | -
Glycylphenylalanine diffusion extracellular to periplasm | Glycylphenylalanine [extracellular space] <=> Glycylphenylalanine [periplasm] | several | - | - | -
Glycyl-L-phenylalanine transport via ABC system, periplasmatic | ATP [cytosol] + Glycylphenylalanine [periplasm] + H2O [cytosol] => ADP [cytosol] + Glycylphenylalanine [cytosol] + H+ [cytosol] + phosphate [cytosol] | several | - | - | -
Glycylproline diffusion extracellular to periplasm | Glycylproline [extracellular space] <=> Glycylproline [periplasm] | several | - | - | -
Glycyl-L-proline transport via ABC system, periplasmatic | ATP [cytosol] + Glycylproline [periplasm] + H2O [cytosol] => ADP [cytosol] + Glycylproline [cytosol] + H+ [cytosol] + phosphate [cytosol] | several | - | - | -
Glycyl-L-tyrosine diffusion extracellular to periplasm | Glycyl-L-tyrosine [extracellular space] <=> Glycyl-L-tyrosine [periplasm] | several | - | - | -
Glycyl-L-tyrosine transport via ABC system, periplasmatic | ATP [cytosol] + Glycyl-L-tyrosine [periplasm] + H2O [cytosol] => ADP [cytosol] + Glycyl-L-tyrosine [cytosol] + H+ [cytosol] + phosphate [cytosol] | several | - | - | -
Glycine diffusion extracellular to periplasm | Glycine [extracellular space] <=> Glycine [periplasm] | several | - | - | -
Glycine Reversible Transport via Proton Symport, periplasmatic | Glycine [periplasm] + H+ [periplasm] <=> Glycine [cytosol] + H+ [cytosol] | several | - | - | -
Guanosine diffusion extracellular to periplasm | Guanosine [extracellular space] <=> Guanosine [periplasm] | several | - | - | -
Guanosine Transport in via Proton Symport Reversible, periplasmatic | Guanosine [periplasm] + H+ [periplasm] <=> Guanosine [cytosol] + H+ [cytosol] | several | - | - | -
Water diffusion extracellular to periplasm | H2O [extracellular space] <=> H2O [periplasm] | several | - | - | -
H2O Transport via Diffusion, periplasmatic | H2O [periplasm] <=> H2O [cytosol] | several | - | - | -
hydrogen transport, periplasmatic | Hydrogen [cytosol] <=> Hydrogen [periplasm] | several | - | - | -
Hydrogen diffusion extracellular to periplasm | Hydrogen [extracellular space] <=> Hydrogen [periplasm] | several | - | - | -
Hexadecanoate (n-C16:0) diffusion extracellular to periplasm | Hexadecanoate (n-C16:0) [extracellular space] <=> Hexadecanoate (n-C16:0) [periplasm] | several | - | - | -
Hexadecanoate transport via proton symport, periplasmatic | H+ [periplasm] + Hexadecanoate (n-C16:0) [periplasm] => H+ [cytosol] + Hexadecanoate (n-C16:0) [cytosol] | several | - | - | -
hexanesulfonate diffusion extracellular to periplasm | hexanesulfonate [extracellular space] <=> hexanesulfonate [periplasm] | several | - | - | -
hexanesulfonate transport via ABC system, periplasmatic | ATP [cytosol] + H2O [cytosol] + hexanesulfonate [periplasm] => ADP [cytosol] + H+ [cytosol] + hexanesulfonate [cytosol] + phosphate [cytosol] | several | - | - | -
Mercury (Hg+2) ABC transporter, periplasmatic | ATP [cytosol] + H2O [cytosol] + Hg2+ [cytosol] => ADP [cytosol] + H+ [cytosol] + Hg2+ [periplasm] + phosphate [cytosol] | several | - | - | -
Hg2+ diffusion extracellular to periplasm | Hg2+ [extracellular space] <=> Hg2+ [periplasm] | several | - | - | -
L-histidine diffusion extracellular to periplasm | L-histidine [extracellular space] <=> L-histidine [periplasm] | several | - | - | -
L-histidine transport via ABC system, periplasmatic | ATP [cytosol] + H2O [cytosol] + L-histidine [periplasm] => ADP [cytosol] + H+ [cytosol] + L-histidine [cytosol] + phosphate [cytosol] | several | 3.6.3.21 | - | -
L-histidine reversible transport via proton symport, periplasmatic | H+ [periplasm] + L-histidine [periplasm] <=> H+ [cytosol] + L-histidine [cytosol] | several | - | - | -
Hypoxanthine diffusion extracellular to periplasm | Hypoxanthine [extracellular space] <=> Hypoxanthine [periplasm] | several | - | - | -
Hypoxanthine transport irreversible, periplasmatic | Hypoxanthine [periplasm] => Hypoxanthine [cytosol] | several | - | - | -
proton diffusion extracellular to periplasm | H+ [extracellular space] <=> H+ [periplasm] | several | - | - | -
L-Idonate diffusion extracellular to periplasm | L-Idonate [extracellular space] <=> L-Idonate [periplasm] | several | - | - | -
L-idonate transport via proton symport, reversible, periplasmatic | H+ [periplasm] + L-Idonate [periplasm] <=> H+ [cytosol] + L-Idonate [cytosol] | several | 3.6.3 | - | -
L-isoleucine diffusion extracellular to periplasm | L-isoleucine [extracellular space] <=> L-isoleucine [periplasm] | several | - | - | -
L-isoleucine transport via ABC system, periplasmatic | ATP [cytosol] + H2O [cytosol] + L-isoleucine [periplasm] => ADP [cytosol] + H+ [cytosol] + L-isoleucine [cytosol] + phosphate [cytosol] | several | - | - | -
L-isoleucine reversible transport via proton symport, periplasmatic | H+ [periplasm] + L-isoleucine [periplasm] <=> H+ [cytosol] + L-isoleucine [cytosol] | several | - | - | -
indole-3-acetate diffusion extracellular to periplasm | indole-3-acetate [extracellular space] <=> indole-3-acetate [periplasm] | several | - | - | -
Indole-3-acetate transport in via proton symport reversible, periplasmatic | H+ [periplasm] + indole-3-acetate [periplasm] <=> H+ [cytosol] + indole-3-acetate [cytosol] | several | - | - | -
Indole diffusion extracellular to periplasm | Indole [extracellular space] <=> Indole [periplasm] | several | - | - | -
Indole transport via proton symport, reversible, periplasmatic | H+ [periplasm] + Indole [periplasm] <=> H+ [cytosol] + Indole [cytosol] | several | - | - | -
Inosine diffusion extracellular to periplasm | Inosine [extracellular space] <=> Inosine [periplasm] | several | - | - | -
Inosine Transport in via Proton Symport, Reversible, periplasmatic | H+ [periplasm] + Inosine [periplasm] <=> H+ [cytosol] + Inosine [cytosol] | several | - | - | -
Isethionic acid diffusion extracellular to periplasm | Isethionic acid [extracellular space] <=> Isethionic acid [periplasm] | several | - | - | -
isethionate transport via ABC system, periplasmatic | ATP [cytosol] + H2O [cytosol] + Isethionic acid [periplasm] => ADP [cytosol] + H+ [cytosol] + Isethionic acid [cytosol] + phosphate [cytosol] | several | - | - | -
potassium diffusion extracellular to periplasm | potassium [extracellular space] <=> potassium [periplasm] | several | - | - | -
potassium transport via uniport reversible (facilitated diffusion), periplasmatic | potassium [periplasm] <=> potassium [cytosol] | several | - | - | -
potassium proton antiporter irreversible, periplasmatic | H+ [periplasm] + potassium [cytosol] => H+ [cytosol] + potassium [periplasm] | several | - | - | -
D-lactate diffusion extracellular to periplasm | D-lactate [extracellular space] <=> D-lactate [periplasm] | several | - | - | -
D-Lactate Transport via Proton Symport, periplasmatic | H+ [periplasm] + D-lactate [periplasm] <=> H+ [cytosol] + D-lactate [cytosol] | several | - | - | -
L-lactate diffusion extracellular to periplasm | L-lactate [extracellular space] <=> L-lactate [periplasm] | several | - | - | -
L-Lactate Reversible Transport via Proton Symport, periplasmatic | H+ [periplasm] + L-lactate [periplasm] <=> H+ [cytosol] + L-lactate [cytosol] | several | - | - | -
Lactose diffusion extracellular to periplasm | Lactose [extracellular space] <=> Lactose [periplasm] | several | - | - | -
lactose transport via ABC system (import), periplasmatic | ATP [cytosol] + H2O [cytosol] + Lactose [periplasm] => ADP [cytosol] + H+ [cytosol] + Lactose [cytosol] + phosphate [cytosol] | several | - | - | -
Lactose transport via proton symport, periplasmatic | H+ [periplasm] + Lactose [periplasm] <=> H+ [cytosol] + Lactose [cytosol] | several | - | - | -
L-cysteate(1-) diffusion extracellular to periplasm | L-cysteate(1-) [extracellular space] <=> L-cysteate(1-) [periplasm] | several | - | - | -
L-cysteate transport via ABC system, periplasmatic | L-cysteate(1-) [periplasm] + ATP [cytosol] + H2O [cytosol] => L-cysteate(1-) [cytosol] + ADP [cytosol] + H+ [cytosol] + phosphate [cytosol] | several | - | - | -
L-leucine diffusion extracellular to periplasm | L-leucine [extracellular space] <=> L-leucine [periplasm] | several | - | - | -
L-leucine transport via ABC system, periplasmatic | ATP [cytosol] + H2O [cytosol] + L-leucine [periplasm] => ADP [cytosol] + H+ [cytosol] + L-leucine [cytosol] + phosphate [cytosol] | several | - | - | -
L-leucine reversible transport via proton symport, periplasmatic | H+ [periplasm] + L-leucine [periplasm] <=> H+ [cytosol] + L-leucine [cytosol] | several | - | - | -
Maltohexaose diffusion extracellular to periplasm | Maltohexaose [extracellular space] <=> Maltohexaose [periplasm] | several | - | - | -
maltohexaose transport via ABC system, periplasmatic | ATP [cytosol] + H2O [cytosol] + Maltohexaose [periplasm] => ADP [cytosol] + H+ [cytosol] + Maltohexaose [cytosol] + phosphate [cytosol] | several | - | - | -
maltotriose diffusion extracellular to periplasm | maltotriose [extracellular space] <=> maltotriose [periplasm] | several | - | - | -
Maltotriose transport via ABC system, periplasmatic | ATP [cytosol] + H2O [cytosol] + maltotriose [periplasm] => ADP [cytosol] + H+ [cytosol] + maltotriose [cytosol] + phosphate [cytosol] | several | 3.6.3 | - | -
Maltose diffusion extracellular to periplasm | Maltose [extracellular space] <=> Maltose [periplasm] | several | - | - | -
maltose transport via ABC system, periplasmatic | ATP [cytosol] + H2O [cytosol] + Maltose [periplasm] => ADP [cytosol] + H+ [cytosol] + Maltose [cytosol] + phosphate [cytosol] | several | 3.6.3.19 | - | -
maltose transport via PEP:Pyr PTS, periplasmatic | Maltose [periplasm] + Phosphoenolpyruvate [cytosol] => Maltose 6-phosphate [cytosol] + Pyruvate [cytosol] | several | - | - | -
(S)-malate(2-) diffusion extracellular to periplasm | L-malate [extracellular space] <=> L-malate [periplasm] | several | - | - | -
Malate transport via proton symport (2 H), periplasmatic | 2 H+ [periplasm] + L-malate [periplasm] => 2 H+ [cytosol] + L-malate [cytosol] | several | - | - | -
D-Mannose 6-phosphate diffusion extracellular to periplasm | D-Mannose 6-phosphate [extracellular space] <=> D-Mannose 6-phosphate [periplasm] | several | - | - | -
Mannose-6-phosphate transport via phosphate antiport, periplasmatic | D-Mannose 6-phosphate [periplasm] + 2 phosphate [cytosol] => D-Mannose 6-phosphate [cytosol] + 2 phosphate [periplasm] | several | - | - | -
mannotriose (beta-1,4) diffusion extracellular to periplasm | mannotriose (beta-1,4) [extracellular space] <=> mannotriose (beta-1,4) [periplasm] | several | - | - | -
mannotriose transport via ABC transporter, periplasmatic | ATP [cytosol] + H2O [cytosol] + mannotriose (beta-1,4) [periplasm] => ADP [cytosol] + H+ [cytosol] + mannotriose (beta-1,4) [cytosol] + phosphate [cytosol] | several | - | - | -
D-Mannose diffusion extracellular to periplasm | D-Mannose [extracellular space] <=> D-Mannose [periplasm] | several | - | - | -
mannose transport via ABC transporter, periplasmatic | ATP [cytosol] + H2O [cytosol] + D-Mannose [periplasm] => ADP [cytosol] + H+ [cytosol] + D-Mannose [cytosol] + phosphate [cytosol] | several | - | - | -
D-mannose transport via PEP:Pyr PTS, periplasmatic | D-Mannose [periplasm] + Phosphoenolpyruvate [cytosol] => D-Mannose 6-phosphate [cytosol] + Pyruvate [cytosol] | several | - | - | -
Melibiose diffusion extracellular to periplasm | Melibiose [extracellular space] <=> Melibiose [periplasm] | several | - | - | -
Melibiose transport in via symport, reversible, periplasmatic | H+ [periplasm] + Melibiose [periplasm] <=> H+ [cytosol] + Melibiose [cytosol] | several | - | - | -
methanol diffusion extracellular to periplasm | methanol [extracellular space] <=> methanol [periplasm] | several | - | - | -
L-methionyl-L-alanine diffusion extracellular to periplasm | L-methionyl-L-alanine [extracellular space] <=> L-methionyl-L-alanine [periplasm] | several | - | - | -
L-methionyl-L-alanine transport via ABC system, periplasmatic | ATP [cytosol] + H2O [cytosol] + L-methionyl-L-alanine [periplasm] => ADP [cytosol] + H+ [cytosol] + L-methionyl-L-alanine [cytosol] + phosphate [cytosol] | several | - | - | -
L-methionine-R-sulfoxide diffusion extracellular to periplasm | L-methionine-R-sulfoxide [extracellular space] <=> L-methionine-R-sulfoxide [periplasm] | several | - | - | -
L-methionine R-oxide transport via ABC system, periplasmatic | ATP [cytosol] + H2O [cytosol] + L-methionine-R-sulfoxide [periplasm] => ADP [cytosol] + H+ [cytosol] + L-methionine-R-sulfoxide [cytosol] + phosphate [cytosol] | several | - | - | -
L-Methionine Sulfoxide diffusion extracellular to periplasm | L-Methionine Sulfoxide [extracellular space] <=> L-Methionine Sulfoxide [periplasm] | several | - | - | -
L-methionine S-oxide transport via ABC system, periplasmatic | ATP [cytosol] + H2O [cytosol] + L-Methionine Sulfoxide [periplasm] => ADP [cytosol] + H+ [cytosol] + L-Methionine Sulfoxide [cytosol] + phosphate [cytosol] | several | - | - | -
D-Methionine diffusion extracellular to periplasm | D-Methionine [extracellular space] <=> D-Methionine [periplasm] | several | - | - | -
D-methionine transport via ABC system, periplasmatic | ATP [cytosol] + H2O [cytosol] + D-Methionine [periplasm] => ADP [cytosol] + H+ [cytosol] + D-Methionine [cytosol] + phosphate [cytosol] | several | - | - | -
L-methionine diffusion extracellular to periplasm | L-methionine [extracellular space] <=> L-methionine [periplasm] | several | - | - | -
L-methionine transport via ABC system, periplasmatic | ATP [cytosol] + H2O [cytosol] + L-methionine [periplasm] => ADP [cytosol] + H+ [cytosol] + L-methionine [cytosol] + phosphate [cytosol] | several | - | - | -
magnesium diffusion extracellular to periplasm | magnesium [extracellular space] <=> magnesium [periplasm] | several | - | - | -
magnesium transport via ABC system, periplasmatic | ATP [cytosol] + H2O [cytosol] + magnesium [periplasm] => ADP [cytosol] + H+ [cytosol] + magnesium [cytosol] + phosphate [cytosol] | several | - | - | -
magnesium transport in/out via permease (no H+), periplasmatic | magnesium [cytosol] <=> magnesium [periplasm] | several | - | - | -
Menaquinone Secretion/ Uptake (Menaquinone 8), periplasmatic | Menaquinone 8 [cytosol] <=> Menaquinone 8 [periplasm] | several | - | - | -
Menaquinone 8 diffusion extracellular to periplasm | Menaquinone 8 [extracellular space] <=> Menaquinone 8 [periplasm] | several | - | - | -
Mn2+ diffusion extracellular to periplasm | Mn2+ [extracellular space] <=> Mn2+ [periplasm] | several | - | - | -
manganese transport via ABC system, periplasmatic | ATP [cytosol] + H2O [cytosol] + Mn2+ [periplasm] => ADP [cytosol] + H+ [cytosol] + Mn2+ [cytosol] + phosphate [cytosol] | several | - | - | -
manganese transport in via proton symport, periplasmatic | H+ [periplasm] + Mn2+ [periplasm] => H+ [cytosol] + Mn2+ [cytosol] | several | - | - | -
D-Mannitol diffusion extracellular to periplasm | D-Mannitol [extracellular space] <=> D-Mannitol [periplasm] | several | - | - | -
mannitol transport via PEP:Pyr PTS, periplasmatic | D-Mannitol [periplasm] + Phosphoenolpyruvate [cytosol] => D-Mannitol 1-phosphate [cytosol] + Pyruvate [cytosol] | several | - | - | -
3-(n-Morpholino)Propanesulfonic Acid diffusion extracellular to periplasm | 3-(n-Morpholino)Propanesulfonic Acid [extracellular space] <=> 3-(n-Morpholino)Propanesulfonic Acid [periplasm] | several | - | - | -
MOPS transport via ABC system, periplasmatic | ATP [cytosol] + H2O [cytosol] + 3-(n-Morpholino)Propanesulfonic Acid [periplasm] => ADP [cytosol] + H+ [cytosol] + 3-(n-Morpholino)Propanesulfonic Acid [cytosol] + phosphate [cytosol] | several | - | - | -
Menaquinone 7 secretion, periplasmatic | Menaquinone 7 [cytosol] => Menaquinone 7 [periplasm] | several | - | - | -
Menaquinone 7 diffusion extracellular to periplasm | Menaquinone 7 [extracellular space] <=> Menaquinone 7 [periplasm] | several | - | - | -
methanesulfonate diffusion extracellular to periplasm | methanesulfonate [extracellular space] <=> methanesulfonate [periplasm] | several | - | - | -
methanesulfonate transport via ABC system (periplasm), periplasmatic | ATP [cytosol] + H2O [cytosol] + methanesulfonate [periplasm] => ADP [cytosol] + H+ [cytosol] + methanesulfonate [cytosol] + phosphate [cytosol] | several | - | - | -
Transport of Thf, Extracellular , periplasmatic | 5-Methyltetrahydrofolate [cytosol] => 5-Methyltetrahydrofolate [periplasm] | several | - | - | -
Sodium diffusion extracellular to periplasm | Sodium [extracellular space] <=> Sodium [periplasm] | several | - | - | -
Nicotinic acid transport by proton symport reversible, periplasmatic | H+ [cytosol] + Nicotinate [cytosol] <=> H+ [periplasm] + Nicotinate [periplasm] | several | - | - | -
Nicotinate diffusion extracellular to periplasm | Nicotinate [extracellular space] <=> Nicotinate [periplasm] | several | - | - | -
Sodium Proton Antiporter (H:Na Is 1:1), periplasmatic | H+ [periplasm] + Sodium [cytosol] <=> H+ [cytosol] + Sodium [periplasm] | several | - | - | -
Nicotinamide transport by proton symport reversible, periplasmatic | H+ [cytosol] + Nicotinamide [cytosol] <=> H+ [periplasm] + Nicotinamide [periplasm] | several | - | - | -
Nicotinamide diffusion extracellular to periplasm | Nicotinamide [extracellular space] <=> Nicotinamide [periplasm] | several | - | - | -
Transport of Ammonium ion, periplasmatic | Ammonium [periplasm] <=> Ammonium [cytosol] | several | - | - | -
Ammonium diffusion extracellular to periplasm | Ammonium [extracellular space] <=> Ammonium [periplasm] | several | - | - | -
NMN diffusion extracellular to periplasm | NMN [extracellular space] <=> NMN [periplasm] | several | - | - | -
NMN permease, periplasmatic | NMN [periplasm] => NMN [cytosol] | several | - | - | -
Nitrite diffusion extracellular to periplasm | Nitrite [extracellular space] <=> Nitrite [periplasm] | several | - | - | -
nitrite transport in via proton symport, irreversible, periplasmatic | H+ [periplasm] + Nitrite [periplasm] => H+ [cytosol] + Nitrite [cytosol] | several | - | - | -
Nitrate diffusion extracellular to periplasm | Nitrate [extracellular space] <=> Nitrate [periplasm] | several | - | - | -
nitrate transport via ABC system, periplasmatic | ATP [cytosol] + H2O [cytosol] + Nitrate [periplasm] => ADP [cytosol] + H+ [cytosol] + Nitrate [cytosol] + phosphate [cytosol] | several | 3.6.3.26 | - | -
O2 transport in via diffusion, periplasmatic | O2 [periplasm] => O2 [cytosol] | several | - | - | -
O2 diffusion extracellular to periplasm | O2 [extracellular space] <=> O2 [periplasm] | several | - | - | -
octadecanoate (n-C18:0) diffusion extracellular to periplasm | octadecanoate (n-C18:0) [extracellular space] <=> octadecanoate (n-C18:0) [periplasm] | several | - | - | -
Octadecanoate transport via proton symport, periplasmatic | H+ [periplasm] + octadecanoate (n-C18:0) [periplasm] => H+ [cytosol] + octadecanoate (n-C18:0) [cytosol] | several | - | - | -
phenylacetate diffusion extracellular to periplasm | phenylacetate [extracellular space] <=> phenylacetate [periplasm] | several | - | - | -
phenylacetate transport in via proton symporter, periplasmatic | H+ [periplasm] + phenylacetate [periplasm] <=> H+ [cytosol] + phenylacetate [cytosol] | several | - | - | -
Lead diffusion extracellular to periplasm | Lead [extracellular space] <=> Lead [periplasm] | several | - | - | -
Lead (Pb+2) ABC transporter, periplasmatic | ATP [cytosol] + H2O [cytosol] + Lead [cytosol] => ADP [cytosol] + H+ [cytosol] + Lead [periplasm] + phosphate [cytosol] | several | - | - | -
Protoheme diffusion extracellular to periplasm | Protoheme [extracellular space] <=> Protoheme [periplasm] | several | - | - | -
Heme transport via ABC system, periplasmatic | ATP [cytosol] + H2O [cytosol] + Protoheme [periplasm] => ADP [cytosol] + H+ [cytosol] + Protoheme [cytosol] + phosphate [cytosol] | several | - | - | -
L-phenylalanine diffusion extracellular to periplasm | L-phenylalanine [extracellular space] <=> L-phenylalanine [periplasm] | several | - | - | -
L-phenylalanine reversible transport via proton symport, periplasmatic | H+ [periplasm] + L-phenylalanine [periplasm] <=> H+ [cytosol] + L-phenylalanine [cytosol] | several | - | - | -
phosphate transport via ABC system, periplasmatic | ATP [cytosol] + H2O [cytosol] + phosphate [periplasm] => ADP [cytosol] + H+ [cytosol] + 2 phosphate [cytosol] | several | - | - | -
PIt6b irreversible, periplasmatic | H+ [periplasm] + phosphate [periplasm] => H+ [cytosol] + phosphate [cytosol] | several | - | - | -
PIt7ir, periplasmatic | 3 Sodium [periplasm] + phosphate [periplasm] => 3 Sodium [cytosol] + phosphate [cytosol] | several | - | - | -
hydrogenphosphate diffusion extracellular to periplasm | phosphate [extracellular space] <=> phosphate [periplasm] | several | - | - | -
(R)-Pantothenate diffusion extracellular to periplasm | (R)-Pantothenate [extracellular space] <=> (R)-Pantothenate [periplasm] | several | - | - | -
Pantothenate sodium symporter, periplasmatic | Sodium [periplasm] + (R)-Pantothenate [periplasm] => Sodium [cytosol] + (R)-Pantothenate [cytosol] | several | - | - | -
Propionate transport via proton symport reversible, periplasmatic | H+ [cytosol] + Propionate [cytosol] <=> H+ [periplasm] + Propionate [periplasm] | several | - | - | -
propionate diffusion extracellular to periplasm | Propionate [extracellular space] <=> Propionate [periplasm] | several | - | - | -
Diphosphate export via proton symport, periplasmatic | H+ [cytosol] + Diphosphate [cytosol] => H+ [periplasm] + Diphosphate [periplasm] | several | - | - | -
Diphosphate diffusion extracellular to periplasm | Diphosphate [extracellular space] <=> Diphosphate [periplasm] | several | - | - | -
Phenylpropanoate diffusion extracellular to periplasm | Phenylpropanoate [extracellular space] <=> Phenylpropanoate [periplasm] | several | - | - | -
3-phenylpropionate transport via proton symport, reversible, periplasmatic | H+ [periplasm] + Phenylpropanoate [periplasm] <=> H+ [cytosol] + Phenylpropanoate [cytosol] | several | - | - | -
L-proline diffusion extracellular to periplasm | L-proline [extracellular space] <=> L-proline [periplasm] | several | - | - | -
Transport of Proline via Pat4, periplasmatic | L-proline [periplasm] <=> L-proline [cytosol] | several | - | - | -
L-proline transport via ABC system, periplasmatic | ATP [cytosol] + H2O [cytosol] + L-proline [periplasm] => ADP [cytosol] + H+ [cytosol] + phosphate [cytosol] + L-proline [cytosol] | several | - | - | -
L proline transport in via proton symport, periplasmatic | H+ [periplasm] + L-proline [periplasm] => H+ [cytosol] + L-proline [cytosol] | several | - | - | -
Na+/Proline-L Symporter, periplasmatic | Sodium [periplasm] + L-proline [periplasm] => Sodium [cytosol] + L-proline [cytosol] | several | - | - | -
Pyridoxamine diffusion extracellular to periplasm | Pyridoxamine [extracellular space] <=> Pyridoxamine [periplasm] | several | - | - | -
Pyridoxamine transport via ECF transporter, periplasmatic | ATP [cytosol] + H2O [cytosol] + Pyridoxamine [periplasm] => ADP [cytosol] + H+ [cytosol] + phosphate [cytosol] + Pyridoxamine [cytosol] | several | - | - | -
Pyridoxine diffusion extracellular to periplasm | Pyridoxine [extracellular space] <=> Pyridoxine [periplasm] | several | - | - | -
Pyridoxine transport via ECF transporter, periplasmatic | ATP [cytosol] + H2O [cytosol] + Pyridoxine [periplasm] => ADP [cytosol] + H+ [cytosol] + phosphate [cytosol] + Pyridoxine [cytosol] | several | - | - | -
Pyridoxal diffusion extracellular to periplasm | Pyridoxal [extracellular space] <=> Pyridoxal [periplasm] | several | - | - | -
Pyridoxal transport via ECF transporter, periplasmatic | ATP [cytosol] + H2O [cytosol] + Pyridoxal [periplasm] => ADP [cytosol] + H+ [cytosol] + phosphate [cytosol] + Pyridoxal [cytosol] | several | - | - | -
Ubiquinone-8 diffusion extracellular to periplasm | Ubiquinone-8 [extracellular space] <=> Ubiquinone-8 [periplasm] | several | - | - | -
Riboflavin diffusion extracellular to periplasm | Riboflavin [extracellular space] <=> Riboflavin [periplasm] | several | - | - | -
riboflavin transport in via proton symport reversible, periplasmatic | H+ [periplasm] + Riboflavin [periplasm] <=> H+ [cytosol] + Riboflavin [cytosol] | several | - | - | -
D-ribose diffusion extracellular to periplasm | D-ribose [extracellular space] <=> D-ribose [periplasm] | several | - | - | -
D-ribose transport via ABC system, periplasmatic | ATP [cytosol] + H2O [cytosol] + D-ribose [periplasm] => ADP [cytosol] + H+ [cytosol] + phosphate [cytosol] + D-ribose [cytosol] | several | 3.6.3.17 | - | -
D-ribose transport out via ABC system, periplasmatic | ATP [cytosol] + H2O [cytosol] + D-ribose [cytosol] => ADP [cytosol] + H+ [cytosol] + phosphate [cytosol] + D-ribose [periplasm] | several | - | - | -
L-Rhamnose diffusion extracellular to periplasm | L-Rhamnose [extracellular space] <=> L-Rhamnose [periplasm] | several | - | - | -
L-rhamnose transport via proton symport, periplasmatic | H+ [periplasm] + L-Rhamnose [periplasm] <=> H+ [cytosol] + L-Rhamnose [cytosol] | several | - | - | -
Salicin diffusion extracellular to periplasm | Salicin [extracellular space] <=> Salicin [periplasm] | several | - | - | -
salicin transport via PEP:Pyr PTS, periplasmatic | Phosphoenolpyruvate [cytosol] + Salicin [periplasm] => Pyruvate [cytosol] + Salicin 6-phosphate [cytosol] | several | - | - | -
D-glucitol diffusion extracellular to periplasm | D-glucitol [extracellular space] <=> D-glucitol [periplasm] | several | - | - | -
D sorbitol transport via PEPPyr PTS, periplasmatic | Phosphoenolpyruvate [cytosol] + D-glucitol [periplasm] => Pyruvate [cytosol] + D-Sorbitol 6-phosphate [cytosol] | several | - | - | -
D-serine diffusion extracellular to periplasm | D-serine [extracellular space] <=> D-serine [periplasm] | several | - | - | -
d_Serine transport via proton symport, periplasmatic | H+ [periplasm] + D-serine [periplasm] <=> H+ [cytosol] + D-serine [cytosol] | several | - | - | -
L-serine diffusion extracellular to periplasm | L-serine [extracellular space] <=> L-serine [periplasm] | several | - | - | -
L-serine reversible transport via proton symport, periplasmatic | H+ [periplasm] + L-serine [periplasm] <=> H+ [cytosol] + L-serine [cytosol] | several | - | - | -
Siroheme diffusion extracellular to periplasm | Siroheme [extracellular space] <=> Siroheme [periplasm] | several | - | - | -
Siroheme transport via ABC system, periplasmatic | ATP [cytosol] + H2O [cytosol] + Siroheme [periplasm] => ADP [cytosol] + H+ [cytosol] + phosphate [cytosol] + Siroheme [cytosol] | several | - | - | -
sulfate diffusion extracellular to periplasm | sulfate [extracellular space] <=> sulfate [periplasm] | several | - | - | -
sulfate transport in via proton symport, periplasmatic | H+ [periplasm] + sulfate [periplasm] <=> H+ [cytosol] + sulfate [cytosol] | several | - | - | -
sulfate transport via ABC system, periplasmatic | ATP [cytosol] + H2O [cytosol] + sulfate [periplasm] => ADP [cytosol] + H+ [cytosol] + phosphate [cytosol] + sulfate [cytosol] | several | 3.6.3.25 | - | -
Spermidine diffusion extracellular to periplasm | Spermidine [extracellular space] <=> Spermidine [periplasm] | several | - | - | -
spermidine transport via ABC system, periplasmatic | ATP [cytosol] + H2O [cytosol] + Spermidine [periplasm] => ADP [cytosol] + H+ [cytosol] + phosphate [cytosol] + Spermidine [cytosol] | several | 3.6.3.31 | - | -
Sucrose diffusion extracellular to periplasm | Sucrose [extracellular space] <=> Sucrose [periplasm] | several | - | - | -
sucrose transport via PEP:Pyr PTS, periplasmatic | Phosphoenolpyruvate [cytosol] + Sucrose [periplasm] => Pyruvate [cytosol] + Sucrose 6-phosphate [cytosol] | several | - | - | -
sulfoacetate diffusion extracellular to periplasm | sulfoacetate [extracellular space] <=> sulfoacetate [periplasm] | several | - | - | -
sulfoacetate transport via ABC system, periplasmatic | ATP [cytosol] + H2O [cytosol] + sulfoacetate [periplasm] => ADP [cytosol] + H+ [cytosol] + phosphate [cytosol] + sulfoacetate [cytosol] | several | - | - | -
D-Tagaturonate diffusion extracellular to periplasm | D-Tagaturonate [extracellular space] <=> D-Tagaturonate [periplasm] | several | - | - | -
D-Tagaturonate transport via ABC system, periplasmatic | ATP [cytosol] + H2O [cytosol] + D-Tagaturonate [periplasm] => ADP [cytosol] + H+ [cytosol] + phosphate [cytosol] + D-Tagaturonate [cytosol] | several | - | - | -
Taurine diffusion extracellular to periplasm | Taurine [extracellular space] <=> Taurine [periplasm] | several | - | - | -
taurine transport via ABC system, periplasmatic | ATP [cytosol] + H2O [cytosol] + Taurine [periplasm] => ADP [cytosol] + H+ [cytosol] + phosphate [cytosol] + Taurine [cytosol] | several | 3.6.3.36 | - | -
Tetrahydrofolate secretion, periplasmatic | 5,6,7,8-Tetrahydrofolate [cytosol] => 5,6,7,8-Tetrahydrofolate [periplasm] | several | - | - | -
5,6,7,8-Tetrahydrofolate diffusion extracellular to periplasm | 5,6,7,8-Tetrahydrofolate [extracellular space] <=> 5,6,7,8-Tetrahydrofolate [periplasm] | several | - | - | -
Thiamin diffusion extracellular to periplasm | Thiamin [extracellular space] <=> Thiamin [periplasm] | several | - | - | -
thiamine transport via ABC system, periplasmatic | ATP [cytosol] + H2O [cytosol] + Thiamin [periplasm] => ADP [cytosol] + H+ [cytosol] + phosphate [cytosol] + Thiamin [cytosol] | several | - | - | -
Thiamine export via diffusion, periplasmatic | Thiamin [cytosol] => Thiamin [periplasm] | several | - | - | -
L-threonine diffusion extracellular to periplasm | L-threonine [extracellular space] <=> L-threonine [periplasm] | several | - | - | -
L-threonine reversible transport via proton symport, periplasmatic | H+ [periplasm] + L-threonine [periplasm] <=> H+ [cytosol] + L-threonine [cytosol] | several | - | - | -
Thymidine diffusion extracellular to periplasm | Thymidine [extracellular space] <=> Thymidine [periplasm] | several | - | - | -
Thymidine Transport in via Proton Symport Reversible, periplasmatic | H+ [periplasm] + Thymidine [periplasm] <=> H+ [cytosol] + Thymidine [cytosol] | several | - | - | -
Thymidine Transport in via Sodium Symport, periplasmatic | Sodium [periplasm] + Thymidine [periplasm] => Sodium [cytosol] + Thymidine [cytosol] | several | - | - | -
Trimethylamine N-oxide diffusion extracellular to periplasm | Trimethylamine N-oxide [extracellular space] <=> Trimethylamine N-oxide [periplasm] | several | - | - | -
trimethylamine diffusion extracellular to periplasm | trimethylamine [extracellular space] <=> trimethylamine [periplasm] | several | - | - | -
Trehalose diffusion extracellular to periplasm | Trehalose [extracellular space] <=> Trehalose [periplasm] | several | - | - | -
trehalose transport via PEP:Pyr PTS, periplasmatic | Phosphoenolpyruvate [cytosol] + Trehalose [periplasm] => Pyruvate [cytosol] + alpha,alpha-Trehalose 6-phosphate [cytosol] | several | 2.7.1.69 | - | -
L-tryptophan diffusion extracellular to periplasm | L-tryptophan [extracellular space] <=> L-tryptophan [periplasm] | several | - | - | -
L-tryptophan reversible transport via proton symport, periplasmatic | H+ [periplasm] + L-tryptophan [periplasm] <=> H+ [cytosol] + L-tryptophan [cytosol] | several | - | - | -
thiosulfate(2-) diffusion extracellular to periplasm | thiosulfate(2-) [extracellular space] <=> thiosulfate(2-) [periplasm] | several | - | - | -
thiosulfate transport via ABC system, periplasmatic | ATP [cytosol] + H2O [cytosol] + thiosulfate(2-) [periplasm] => ADP [cytosol] + H+ [cytosol] + phosphate [cytosol] + thiosulfate(2-) [cytosol] | several | 3.6.3.25 | - | -
tetradecanoate (n-C14:0) diffusion extracellular to periplasm | tetradecanoate (n-C14:0) [extracellular space] <=> tetradecanoate (n-C14:0) [periplasm] | several | - | - | -
Tetradecanoate transport via proton symport, periplasmatic | H+ [periplasm] + tetradecanoate (n-C14:0) [periplasm] => H+ [cytosol] + tetradecanoate (n-C14:0) [cytosol] | several | - | - | -
L-tyrosine diffusion extracellular to periplasm | L-tyrosine [extracellular space] <=> L-tyrosine [periplasm] | several | - | - | -
L-tyrosine reversible transport via proton symport, periplasmatic | H+ [periplasm] + L-tyrosine [periplasm] <=> H+ [cytosol] + L-tyrosine [cytosol] | several | - | - | -
uracil diffusion extracellular to periplasm | uracil [extracellular space] <=> uracil [periplasm] | several | - | - | -
uracil transport in via proton symport, periplasmatic | H+ [periplasm] + uracil [periplasm] => H+ [cytosol] + uracil [cytosol] | several | - | - | -
Uridine diffusion extracellular to periplasm | Uridine [extracellular space] <=> Uridine [periplasm] | several | - | - | -
Uridine Transport in via Proton Symport Reversible, periplasmatic | H+ [periplasm] + Uridine [periplasm] <=> H+ [cytosol] + Uridine [cytosol] | several | - | - | -
Uridine Transport in via Sodium Symport, periplasmatic | Sodium [periplasm] + Uridine [periplasm] => Sodium [cytosol] + Uridine [cytosol] | several | - | - | -
L-valine diffusion extracellular to periplasm | L-valine [extracellular space] <=> L-valine [periplasm] | several | - | - | -
L-valine transport via ABC system, periplasmatic | ATP [cytosol] + H2O [cytosol] + L-valine [periplasm] => ADP [cytosol] + H+ [cytosol] + phosphate [cytosol] + L-valine [cytosol] | several | - | - | -
L-valine reversible transport via proton symport, periplasmatic | H+ [periplasm] + L-valine [periplasm] <=> H+ [cytosol] + L-valine [cytosol] | several | - | - | -
Xanthine diffusion extracellular to periplasm | Xanthine [extracellular space] <=> Xanthine [periplasm] | several | - | - | -
xanthine transport in via proton symport, periplasmatic | H+ [periplasm] + Xanthine [periplasm] => H+ [cytosol] + Xanthine [cytosol] | several | - | - | -
xanthosine diffusion extracellular to periplasm | xanthosine [extracellular space] <=> xanthosine [periplasm] | several | - | - | -
Xanthosine transport via proton symport (periplasm), periplasmatic | H+ [periplasm] + xanthosine [periplasm] <=> H+ [cytosol] + xanthosine [cytosol] | several | - | - | -
aldehydo-D-xylose diffusion extracellular to periplasm | aldehydo-D-xylose [extracellular space] <=> aldehydo-D-xylose [periplasm] | several | - | - | -
D-xylose transport via ABC system, periplasmatic | ATP [cytosol] + H2O [cytosol] + aldehydo-D-xylose [periplasm] => ADP [cytosol] + H+ [cytosol] + phosphate [cytosol] + aldehydo-D-xylose [cytosol] | several | - | - | -
D-Xylose Reversible Transport, periplasmatic | aldehydo-D-xylose [periplasm] <=> aldehydo-D-xylose [cytosol] | several | - | - | -
Zinc diffusion extracellular to periplasm | Zinc [extracellular space] <=> Zinc [periplasm] | several | - | - | -
zinc transport via ABC system, periplasmatic | ATP [cytosol] + H2O [cytosol] + Zinc [periplasm] => ADP [cytosol] + H+ [cytosol] + phosphate [cytosol] + Zinc [cytosol] | several | 3.6.3.5 | - | -

Subsystem: Transport, periplasmatic